Malonyl-CoA biosynthesis in Aquimarina atlantica

Class: Lipid metabolism. Proteins placed by automatic annotation (unreviewed entries).

Sub-pathway: malonyl-CoA from acetyl-CoA
Step 1 of 1: biotin carboxylase (EC 6.3.4.14). Genes: ATO12_25085 (A0A023BQE3), ATO12_09745 (A0A023BZD7)
  N(6)-biotinyl-L-lysyl-[protein] + hydrogencarbonate + ATP = N(6)-carboxybiotinyl-L-lysyl-[protein] + ADP + phosphate + H(+) [RHEA:13501]
Step 1 of 1: acetyl-CoA carboxytransferase (EC 2.1.3.15). Genes: accA (ATO12_19845, A0A023BTB7), accD (ATO12_12870, A0A023BYD2)
  N(6)-carboxybiotinyl-L-lysyl-[protein] + acetyl-CoA = N(6)-biotinyl-L-lysyl-[protein] + malonyl-CoA [RHEA:54728]
